2-deoxy-D-ribose 1-phosphate degradation in Cecembia lonarensis LW9

Class: Carbohydrate degradation. Proteins placed by automatic annotation (unreviewed entries).

Sub-pathway: D-glyceraldehyde 3-phosphate and acetaldehyde from 2-deoxy-alpha-D-ribose 1-phosphate
Step 2 of 2: deoxyribose-phosphate aldolase (EC 4.1.2.4). Genes: deoC1 (B879_04019, K1KY06)
  2-deoxy-D-ribose 5-phosphate = D-glyceraldehyde 3-phosphate + acetaldehyde [RHEA:12821]
